A KEGG organism pathway
Organism: Oryzomicrobium terrae (Prokaryotes > Bacteria > Betaproteobacteria > Oryzomicrobium)
Projected from a reference pathway through KEGG orthologs, so not all of it need apply to this organism.

Reaction sequence 1 (genes listed for only part of it):
1) D-Glyceraldehyde 3-phosphate + Pyruvate <=> 1-Deoxy-D-xylulose 5-phosphate. Pyruvate + D-Glyceraldehyde 3-phosphate <=> 1-Deoxy-D-xylulose 5-phosphate + CO2 (R05636, EC 2.2.1.7). Catalysed by 1-deoxy-D-xylulose-5-phosphate synthase: dxs (OTERR_07930).
2) 1-Deoxy-D-xylulose 5-phosphate => 2-C-Methyl-D-erythritol 4-phosphate. 2-C-Methyl-D-erythritol 4-phosphate + NADP+ <=> 1-Deoxy-D-xylulose 5-phosphate + NADPH + H+ (R05688, EC 1.1.1.267). Catalysed by 1-deoxy-D-xylulose-5-phosphate reductoisomerase: dxr (OTERR_15480).
3) 2-C-Methyl-D-erythritol 4-phosphate => 4-(Cytidine 5'-diphospho)-2-C-methyl-D-erythritol. 2-C-Methyl-D-erythritol 4-phosphate + CTP <=> 4-(Cytidine 5'-diphospho)-2-C-methyl-D-erythritol + Diphosphate (R05633, EC 2.7.7.60). Catalysed by 2-C-methyl-D-erythritol 4-phosphate cytidylyltransferase: ispD (OTERR_14190).
4) 4-(Cytidine 5'-diphospho)-2-C-methyl-D-erythritol => 2-Phospho-4-(cytidine 5'-diphospho)-2-C-methyl-D-erythritol. 4-(Cytidine 5'-diphospho)-2-C-methyl-D-erythritol + ATP <=> 2-Phospho-4-(cytidine 5'-diphospho)-2-C-methyl-D-erythritol + ADP (R05634, EC 2.7.1.148). Catalysed by 4-diphosphocytidyl-2-C-methyl-D-erythritol kinase: ispE (OTERR_04090).
5) 2-Phospho-4-(cytidine 5'-diphospho)-2-C-methyl-D-erythritol => 2-C-Methyl-D-erythritol 2,4-cyclodiphosphate. 2-Phospho-4-(cytidine 5'-diphospho)-2-C-methyl-D-erythritol <=> 2-C-Methyl-D-erythritol 2,4-cyclodiphosphate + CMP (R05637, EC 4.6.1.12). Catalysed by 2-C-methyl-D-erythritol 2,4-cyclodiphosphate synthase: ispF (OTERR_14200).
6) 2-C-Methyl-D-erythritol 2,4-cyclodiphosphate => 1-Hydroxy-2-methyl-2-butenyl 4-diphosphate. 2-C-Methyl-D-erythritol 2,4-cyclodiphosphate + 2 Reduced ferredoxin <=> 1-Hydroxy-2-methyl-2-butenyl 4-diphosphate + H2O + 2 Oxidized ferredoxin (R08689, EC 1.17.7.1). Catalysed by (E)-4-hydroxy-3-methylbut-2-enyl-diphosphate synthase: ispG (OTERR_18830). Alternatively: 1-Hydroxy-2-methyl-2-butenyl 4-diphosphate + H2O + Oxidized flavodoxin <=> 2-C-Methyl-D-erythritol 2,4-cyclodiphosphate + Reduced flavodoxin (R10859, EC 1.17.7.3). Catalysed by (E)-4-hydroxy-3-methylbut-2-enyl-diphosphate synthase: ispG.
7) 1-Hydroxy-2-methyl-2-butenyl 4-diphosphate => Isopentenyl diphosphate. 1-Hydroxy-2-methyl-2-butenyl 4-diphosphate + 2 Reduced ferredoxin + 2 H+ <=> Isopentenyl diphosphate + 2 Oxidized ferredoxin + H2O (R05884, EC 1.17.7.4). Catalysed by 4-hydroxy-3-methylbut-2-en-1-yl diphosphate reductase: ispH (OTERR_08090).
8) Isopentenyl diphosphate <=> Dimethylallyl diphosphate. Reaction R01123. No gene is listed for this step.

Reaction sequence 2 (genes listed for only part of it):
1) Dimethylallyl diphosphate + Isopentenyl diphosphate => Geranyl diphosphate. Dimethylallyl diphosphate + Isopentenyl diphosphate <=> Diphosphate + Geranyl diphosphate (R01658, EC 2.5.1.1). Catalysed by farnesyl diphosphate synthase: ispA (OTERR_07940).
2) Geranyl diphosphate + Isopentenyl diphosphate => trans,trans-Farnesyl diphosphate. Geranyl diphosphate + Isopentenyl diphosphate <=> Diphosphate + trans,trans-Farnesyl diphosphate (R02003, EC 2.5.1.10). Catalysed by farnesyl diphosphate synthase: ispA.
3) trans,trans-Farnesyl diphosphate + Isopentenyl diphosphate => Geranylgeranyl diphosphate. Reaction R02061. No gene is listed for this step.

Further reactions:
  Acetyl-CoA <=> Acetoacetyl-CoA. 2 Acetyl-CoA <=> CoA + Acetoacetyl-CoA (R00238, EC 2.3.1.9). Catalysed by acetyl-CoA C-acetyltransferase: atoB (OTERR_01840), atoB (OTERR_20790), fadA (OTERR_26570).
  trans-Anhydromevalonate 5-phosphate => Isopentenyl phosphate. trans-Anhydromevalonate 5-phosphate <=> Isopentenyl phosphate + CO2 (R12895, EC 4.1.1.126). Catalysed by flavin prenyltransferase: ubiX (OTERR_02040).
  1-Hydroxy-2-methyl-2-butenyl 4-diphosphate => Dimethylallyl diphosphate. Dimethylallyl diphosphate + 2 Oxidized ferredoxin + H2O <=> 1-Hydroxy-2-methyl-2-butenyl 4-diphosphate + 2 Reduced ferredoxin + 2 H+ (R08210, EC 1.17.7.4). Catalysed by 4-hydroxy-3-methylbut-2-en-1-yl diphosphate reductase: ispH.
  trans,trans-Farnesyl diphosphate => di-trans,poly-cis-Undecaprenyl diphosphate. trans,trans-Farnesyl diphosphate + 8 Isopentenyl diphosphate <=> di-trans,poly-cis-Undecaprenyl diphosphate + 8 Diphosphate (R06447, EC 2.5.1.31). Catalysed by undecaprenyl diphosphate synthase: uppS (OTERR_15460).
  trans,trans-Farnesyl diphosphate => all-trans-Octaprenyl diphosphate. trans,trans-Farnesyl diphosphate + 5 Isopentenyl diphosphate <=> all-trans-Octaprenyl diphosphate + 5 Diphosphate (R09248, EC 2.5.1.90). Catalysed by octaprenyl-diphosphate synthase: ispB (OTERR_23290).
  S-Farnesyl protein => Protein C-terminal S-farnesyl-L-cysteine. S-Farnesyl protein + H2O <=> Protein C-terminal S-farnesyl-L-cysteine + Peptide (R09845, EC 3.4.24.84). Catalysed by STE24 endopeptidase: OTERR_20590.

Compounds on the reference map, across all species:
Pyruvate; Acetyl-CoA; D-Glyceraldehyde 3-phosphate; Isopentenyl diphosphate; Dimethylallyl diphosphate; Acetoacetyl-CoA; Geranyl diphosphate; Geranylgeranyl diphosphate; (S)-3-Hydroxy-3-methylglutaryl-CoA; (R)-Mevalonate; trans,trans-Farnesyl diphosphate; (R)-5-Phosphomevalonate; (2E,6E)-Farnesol; (R)-5-Diphosphomevalonate; all-trans-Hexaprenyl diphosphate; cis-1,4-Polyisoprene; 2-trans,6-trans-Farnesal; all-trans-Nonaprenyl diphosphate; all-trans-Octaprenyl diphosphate; all-trans-Heptaprenyl diphosphate; Protein C-terminal S-farnesyl-L-cysteine; di-trans,poly-cis-Undecaprenyl diphosphate; Protein C-terminal S-farnesyl-L-cysteine methyl ester; Phytyl diphosphate; ditrans,polycis-Polyprenyl diphosphate; Polyprenol; 2-C-Methyl-D-erythritol 4-phosphate; 4-(Cytidine 5'-diphospho)-2-C-methyl-D-erythritol; 2-Phospho-4-(cytidine 5'-diphospho)-2-C-methyl-D-erythritol; 1-Deoxy-D-xylulose 5-phosphate; 2-C-Methyl-D-erythritol 2,4-cyclodiphosphate; 1-Hydroxy-2-methyl-2-butenyl 4-diphosphate; Isoprene; 2-cis,6-trans-Farnesyl diphosphate; all-trans-Decaprenyl diphosphate; trans,octacis-Decaprenyl diphosphate; Farnesylcysteine; 2-cis,6-cis-Farnesyl diphosphate; tritrans,heptacis-Undecaprenyl diphosphate; trans,polycis-Polyprenyl diphosphate; S-Farnesyl protein; trans,trans-Farnesyl phosphate; Isopentenyl phosphate; (R)-Mevalonate 3-phosphate; (R)-Mevalonate 3,5-bisphosphate; trans-Anhydromevalonate 5-phosphate

This pathway is Terpenoid backbone biosynthesis - Oryzomicrobium terrae.
KEGG pathway otr00900
Class: Metabolism > Metabolism of terpenoids and polyketides

Terpenoids, also known as isoprenoids, are a large class of natural products consisting of isoprene (C5) units. There are two biosynthetic pathways, the mevalonate pathway and the non-mevalonate pathway or the MEP/DOXP pathway, for the terpenoid building blocks: isopentenyl diphosphate (IPP) and dimethylallyl diphosphate (DMAPP). The action of prenyltransferases then generates higher-order building blocks: geranyl diphosphate (GPP), farsenyl diphosphate (FPP), and geranylgeranyl diphosphate (GGPP), which are the precursors of monoterpenoids (C10), sesquiterpenoids (C15), and diterpenoids (C20), respectively. Condensation of these building blocks gives rise to the precursors of sterols (C30) and carotenoids (C40). The MEP/DOXP pathway is absent in higher animals and fungi, but in green plants the MEP/DOXP and mevalonate pathways co-exist in separate cellular compartments. The MEP/DOXP pathway, operating in the plastids, is responsible for the formation of essential oil monoterpenes and linalyl acetate, some sesquiterpenes, diterpenes, and carotenoids and phytol. The mevalonate pathway, operating in the cytosol, gives rise to triterpenes, sterols, and most sesquiterpenes.

Related pathways:
  Glycolysis / Gluconeogenesis; Ubiquinone and other terpenoid-quinone biosynthesis; Cysteine and methionine metabolism; Carotenoid biosynthesis
